# A6HT59
Organism: Rattus norvegicus (translated from human by orthology)
Evidence: text mining, prediction, high-throughput screens or automatic expansion of pathway diagrams; not curated as such by hand
Identifier: A6HT59

Text-mined or predicted regulation:
- Transcription factors without a cited paper, each regulates transcription of A6HT59: Ehf [ReMap, DoRothEA confidence D]